# Pasteurella sp. PK-2025 22656_95Tandhals1

Carbohydrate-active enzymes of this genome, by CAZy family (locus or protein name [GenBank protein]).
Taxonomy ID: 3413133
Lineage: cellular organisms; Bacteria; Pseudomonadati; Pseudomonadota; Gammaproteobacteria; Pasteurellales; Pasteurellaceae; Pasteurella; unclassified Pasteurella
Glycoside Hydrolases (GH) in 10 proteins; GlycosylTransferases (GT) in 38 proteins; Carbohydrate Esterases (CE) in 2 proteins; Carbohydrate-Binding Modules (CBM) in 5 proteins

GH3
  ACPEER_06120 (NagZ) [XRJ64130.1]
GH23
  ACPEER_10915 (MltC) [XRJ65004.1]
  ACPEER_07690 [XRJ64417.1]
  ACPEER_06260 (MltF) [XRJ64158.1]
GH24
  ACPEER_07380 [XRJ64363.1]
GH77
  ACPEER_04065 (MalQ) [XRJ65914.1]
GH102
  ACPEER_07545 (MltA) [XRJ64391.1]
GH103
  ACPEER_04120 [XRJ65925.1]
GT1
  ACPEER_07450 [XRJ64377.1]
GT2
  ACPEER_04125 [XRJ65926.1]
  ACPEER_02750 [XRJ65674.1]
  ACPEER_00100 [XRJ65193.1]
  ACPEER_09640 [XRJ64780.1]
  ACPEER_00105 [XRJ65194.1]
  ACPEER_04130 [XRJ65927.1]
  ACPEER_08565 [XRJ64579.1]
  ACPEER_02755 (fragment) [XRJ65675.1]
  ACPEER_11010 [XRJ65020.1]
GT4
  ACPEER_01755 [XRJ65492.1]
  ACPEER_01775 [XRJ65496.1]
  ACPEER_01780 [XRJ65497.1]
  ACPEER_07445 [XRJ64376.1]
  ACPEER_07440 [XRJ64375.1]
GT5
  ACPEER_04045 (GlgA) [XRJ65910.1]
GT8
  ACPEER_10820 [XRJ64985.1]
GT9
  ACPEER_00130 [XRJ65199.1]
  ACPEER_10795 [XRJ64980.1]
  ACPEER_08440 [XRJ64555.1]
  ACPEER_08910 (WaaF) [XRJ64640.1]
  ACPEER_08915 (RfaC) [XRJ64641.1]
GT19
  ACPEER_01050 (LpxB) [XRJ66254.1]
GT25
  ACPEER_04140 [XRJ65929.1]
GT28
  ACPEER_06635 (MurG) [XRJ64229.1]
GT30
  ACPEER_08570 (WaaA) [XRJ64580.1]
GT32
  ACPEER_01440 [XRJ65435.1]
GT35
  ACPEER_04040 [XRJ65909.1]
GT41
  ACPEER_09600 [XRJ64772.1]
GT51
  ACPEER_07700 (MtgA) [XRJ64419.1]
  ACPEER_03630 (PbpC) [XRJ66280.1]
  ACPEER_11485 [XRJ65108.1]
  ACPEER_05960 (MrcB) [XRJ64100.1]
GT52
  ACPEER_04145 [XRJ65930.1]
GT119
  ACPEER_08300 (RodA) [XRJ64530.1]
  ACPEER_06640 (FtsW) [XRJ64230.1]
GT121
  ACPEER_11260 [XRJ65070.1]
GT129
  ACPEER_04135 [XRJ65928.1]
CE9
  ACPEER_02320 (NagA) [XRJ65596.1]
CE11
  ACPEER_06605 (LpxC) [XRJ64224.1]
CBM48+GH13
  ACPEER_04055 (GlgX) [XRJ65912.1]
  ACPEER_04060 (GlgB) [XRJ65913.1]
CBM50
  ACPEER_07845 (LysM) [XRJ64445.1]
CBM50+CBM50
  ACPEER_05810 [XRJ66242.1]
  ACPEER_09205 (NlpD) [XRJ64696.1]